Organism: Rotaria magnacalcarata. Proteins placed by automatic annotation (unreviewed entries).

Sub-pathway: L-kynurenine from L-tryptophan
Step 1 of 2: tryptophan 2,3-dioxygenase (EC 1.13.11.11). Genes: OVN521_LOCUS16463 (A0A816S4V0), OVN521_LOCUS10767 (A0A817A7W4)
  L-tryptophan + O2 = N-formyl-L-kynurenine [RHEA:24536]

Pathway: L-tryptophan degradation via kynurenine pathway (amino-acid degradation) in Rotaria magnacalcarata.
